One subsystem of 1931275.8 (emmamglass/ProbioticsAndWomensHealth), a genome-scale metabolic model of Neisseria dumasiana: 3 reactions and 2 genes.
The model file names no subsystems; reactions are grouped by the subsystem or pathway that their identifiers have in BiGG, VMH, KEGG or MetaCyc, so a group may be only a fragment of its pathway.
The model names genes by KEGG entries, such as nci:NCTC10296_00767. These are probably homologs, not this organism's own genes.

1. 2-maleylacetate:NAD+ oxidoreductase, EC 1.3.1.32
   2-Bromomaleylacetate + NADH ⇌ NAD + HBr + Maleylacetate  (cytosol)
   Genes: nci:NCTC10296_00767

2. 5-fluoromuconolactone lactonohydrolase, EC 3.1.1.45
   5-Fluoromuconolactone + H2O ⇌ F- + 2 H+ + Maleylacetate  (cytosol)
   Genes: sacg:FDZ84_01025

3. 4-fluoromuconolactone lactonohydrolase, EC 3.1.1.45
   4-Fluoromuconolactone + H2O ⇌ 2 H+ + F- + Maleylacetate  (cytosol)
   Genes: sacg:FDZ84_01025

Subsystem: Fluorobenzoate degradation